One subsystem of 1756150.10 (emmamglass/ProbioticsAndWomensHealth), a genome-scale metabolic model of Elizabethkingia ursingii: 3 reactions and 6 genes.
The model file names no subsystems; reactions are grouped by the subsystem or pathway that their identifiers have in BiGG, VMH, KEGG or MetaCyc, so a group may be only a fragment of its pathway.
Gene identifiers with a prefix, such as bmb:BruAb1_1314, appear to be sequence matches in KEGG and can belong to other species.

- O2 + Hexanoyl-CoA → (2E)-Hexenoyl-CoA + H2O2 in the cytosol. Acyl-Coa Oxidase (EC 1.3.3.6), encoded by bmb:BruAb1_1314 or eat:EAT1b_0815 or ctc:CTC_01387 or hli:HLI_14295 or gaa:HX109_08920 or spdr:G6053_20605.
- O2 + Myristoyl-CoA → H2O2 + (2E)-Tetradecenoyl-CoA in the cytosol. Acyl-Coa Oxidase (EC 1.3.3.6), encoded by spdr:G6053_20605.
- O2 + Palmitoyl-CoA → H2O2 + (2E)-Hexadecenoyl-CoA in the cytosol. Acyl-Coa Oxidase (EC 1.3.3.6), encoded by spdr:G6053_20605.

Genes: bmb:BruAb1_1314, eat:EAT1b_0815, ctc:CTC_01387, hli:HLI_14295, gaa:HX109_08920, spdr:G6053_20605

Subsystem: fatty acid beta-oxidation II (peroxisome)